MapMan bin: Lipid metabolism > galactolipid and sulfolipid biosynthesis > digalactosyldiacylglycerol synthase (DGD)
Species: Oryza brachyantha
Database: MapMan bin assignment (PLAZA 5.0)
Identifier: 5.3.3
Parent bin: Lipid metabolism > galactolipid and sulfolipid biosynthesis

Genes assigned to this bin (5):
- LOC102709991 (digalactosyldiacylglycerol synthase 1, chloroplastic-like)
- LOC102722841 (digalactosyldiacylglycerol synthase 2, chloroplastic-like)
- LOC102706456 (digalactosyldiacylglycerol synthase 2, chloroplastic-like)
- LOC102711343 (digalactosyldiacylglycerol synthase 1, chloroplastic-like)
- LOC102713684 (digalactosyldiacylglycerol synthase 1, chloroplastic-like)
